Penicillin and cephalosporin biosynthesis - Spirosoma oryzicola
KEGG pathway soq00311
Organism: Spirosoma oryzicola (Prokaryotes > Bacteria > Bacteroidota > Spirosoma)
The steps and any description are KEGG's general ones. This genome's genes are matched to them by orthology.
Class: Metabolism > Biosynthesis of other secondary metabolites

Reactions
  Cephalosporin C => Deacetylcephalosporin C. Cephalosporin C + H2O <=> Deacetylcephalosporin C + Acetate (R03062, EC 3.1.1.41). Catalysed by cephalosporin-C deacetylase: LQ777_11570.
  Penicillin => 6-Aminopenicillanate. Penicillin + H2O <=> Carboxylate + 6-Aminopenicillanate (R02170, EC 3.5.1.11). Catalysed by penicillin G amidase: LQ777_01190, LQ777_19890.
  Penicillin => Penicilloic acid. Penicillin + H2O <=> Penicilloic acid (R06363, EC 3.5.2.6). Catalysed by beta-lactamase class A: LQ777_00890, bla (LQ777_27445).
